MapMan bin: Vesicle trafficking > endocytic trafficking > Retromer-mediated protein recycling > Retromer complex
Species: Olea europaea
Database: MapMan bin assignment (PLAZA 5.0)
Identifier: 22.4.2.1
Parent bin: Vesicle trafficking > endocytic trafficking > Retromer-mediated protein recycling
Child terms with annotated genes: Vesicle trafficking > endocytic trafficking > Retromer-mediated protein recycling > Retromer complex > component VPS35 (3); Vesicle trafficking > endocytic trafficking > Retromer-mediated protein recycling > Retromer complex > component VPS29 (2); Vesicle trafficking > endocytic trafficking > Retromer-mediated protein recycling > Retromer complex > component VPS26 (1); Vesicle trafficking > endocytic trafficking > Retromer-mediated protein recycling > Retromer complex > component VPS26c (1)

Vesicle trafficking > endocytic trafficking > Retromer-mediated protein recycling > Retromer complex > component VPS35 (3):
Oeu007363.1, Oeu007364.1, Oeu048474.1

Vesicle trafficking > endocytic trafficking > Retromer-mediated protein recycling > Retromer complex > component VPS29 (2):
Oeu006179.1, Oeu022626.1

Vesicle trafficking > endocytic trafficking > Retromer-mediated protein recycling > Retromer complex > component VPS26 (1):
- Oeu023673.1

Vesicle trafficking > endocytic trafficking > Retromer-mediated protein recycling > Retromer complex > component VPS26c (1):
- Oeu026273.1
